ecModel_batch_improved (Yeast-Species-GEMs, ec_Eremothecium_sinecaudum_GEM): Reactions with no subsystem (part 2 of 16)
Organism: Eremothecium sinecaudum
3040 reactions and 490 genes.

197. L-cystine transport
   H+ [extracellular] + L-cysteine [extracellular] => H+ [cytoplasm] + L-cysteine [cytoplasm]
   Genes: AW171_hschr31352 [A0A120K1L6_9SACH] or A0A0X8HR32_9SACH or A0A109UZP4_9SACH or AW171_hschr74413 [A0A109V0D1_9SACH]

198. Amino-Acid N-Acetyltransferase (reversible)
   acetyl-CoA + L-cysteine => CoA + H+ + N-acetyl-L-cysteine  (cytoplasm)
   Note: NOTES: added after the Biolog update (PR #149); bigg:RE2223M;N-acetyl-L-cysteine_S Source

199. Amino-Acid N-Acetyltransferase
   CoA + H+ + N-acetyl-L-cysteine => acetyl-CoA + L-cysteine  (cytoplasm)
   Note: NOTES: added after the Biolog update (PR #149); bigg:RE2223M;N-acetyl-L-cysteine_S Source

200. serine O-acetyltransferase
   acetyl-CoA + L-serine => CoA + O-acetyl-L-serine  (cytoplasm)
   Genes: A0A109UZR8_9SACH and A0A0X8HUG2_9SACH

201. acetyl-CoA transport
   acetyl-CoA [cytoplasm] => acetyl-CoA [nucleus]

202. acetyl-CoA transport (reversible)
   acetyl-CoA [nucleus] => acetyl-CoA [cytoplasm]

203. diamine transaminase
   acetyl-CoA + spermine => CoA + H+ + N(1)-acetylspermine  (cytoplasm)
   Genes: A0A109V022_9SACH

204. spermidine acetyltransferase
   acetyl-CoA + spermidine => CoA + H+ + N(1)-acetylspermidine  (cytoplasm)

205. Acetylcysteine transport via proton symport (reversible)
   H+ [cytoplasm] + N-acetyl-L-cysteine [cytoplasm] => H+ [extracellular] + N-acetyl-L-cysteine [extracellular]
   Note: NOTES: added after the Biolog update (PR #149); seed:rxn12528;N-acetyl-L-cysteine_S Source

206. Acetylcysteine transport via proton symport
   H+ [extracellular] + N-acetyl-L-cysteine [extracellular] => H+ [cytoplasm] + N-acetyl-L-cysteine [cytoplasm]
   Note: NOTES: added after the Biolog update (PR #149); seed:rxn12528;N-acetyl-L-cysteine_S Source

207. MNXR97026, EC 3.6.3.21
   ATP [cytoplasm] + H2O [cytoplasm] + L-cysteine [extracellular] => ADP [cytoplasm] + H+ [cytoplasm] + L-cysteine [cytoplasm] + phosphate [cytoplasm]
   Genes: A0A0X8HU71_9SACH

208. Cys-Gly metallodipeptidase DUG1 (EC 3.4.13.-) (Deficient in utilization of glutathione protein 1) (GSH degradosomal complex subunit DUG1) (reversible)
   L-glycine + S-Substituted L-cysteine => H2O + R-S-Cysteinylglycine  (cytoplasm)
   Genes: A0A0X8HW84_9SACH
   Note: NOTES: added after new annotation (PR #142)

209. Cys-Gly metallodipeptidase DUG1 (EC 3.4.13.-) (Deficient in utilization of glutathione protein 1) (GSH degradosomal complex subunit DUG1)
   H2O + R-S-Cysteinylglycine => L-glycine + S-Substituted L-cysteine  (cytoplasm)
   Genes: A0A0X8HW84_9SACH
   Note: NOTES: added after new annotation (PR #142)

210. L-cysteinylglycine transport
   H+ [cytoplasm] + L-cysteinylglycine [cytoplasm] => H+ [mitochondrion] + L-cysteinylglycine [mitochondrion]
   Note: NOTES: added after Gapfilling (PR #185); MNXR97002

211. L-cysteinylglycine transport (reversible)
   H+ [mitochondrion] + L-cysteinylglycine [mitochondrion] => H+ [cytoplasm] + L-cysteinylglycine [cytoplasm]
   Note: NOTES: added after Gapfilling (PR #185); MNXR97002

212. nicotinamide N-methyltransferase (No1)
   nicotinamide + S-adenosyl-L-methionine + 3.9683e-05 prot_A0A0X8HWV0 => 1-methylnicotinamide + S-adenosyl-L-homocysteine  (cytoplasm)
   Genes: A0A0X8HWV0_9SACH

213. S-adenosyl-L-homocysteine transport
   S-adenosyl-L-homocysteine [cytoplasm] => S-adenosyl-L-homocysteine [mitochondrion]

214. S-adenosyl-L-homocysteine transport (reversible)
   S-adenosyl-L-homocysteine [mitochondrion] => S-adenosyl-L-homocysteine [cytoplasm]

215. S-adenosyl-L-homocysteine transport, cytoplasm-ER membrane
   S-adenosyl-L-homocysteine [cytoplasm] => S-adenosyl-L-homocysteine [endoplasmic reticulum membrane]

216. S-adenosyl-L-homocysteine transport, cytoplasm-ER membrane (reversible)
   S-adenosyl-L-homocysteine [endoplasmic reticulum membrane] => S-adenosyl-L-homocysteine [cytoplasm]

217. Cytochrome c lysine N-methyltransferase 1 (EC 2.1.1.59) (reversible)
   H+ + S-adenosyl-L-homocysteine + [cytochrome c]-N6-methyl-L-lysine => S-adenosyl-L-methionine + [cytochrome c]-L-lysine  (cytoplasm)
   Genes: A0A125RE20_9SACH
   Note: NOTES: added after new annotation (PR #142)

218. diphthine synthase, EC 2.1.1.314
   2-(3-amino-3-carboxypropyl)-L-histidine + S-adenosyl-L-methionine => 2-[3-carboxy-3-(methylammonio)propyl]-L-histidine + H+ + S-adenosyl-L-homocysteine  (cytoplasm)
   Genes: A0A0X8HUF4_9SACH

219. S-Adenosyl-L-methionine:protein-C-terminal-S-farnesyl-L-cysteine O-methyltransferase (reversible) (No1)
   S-adenosyl-L-homocysteine + Protein C-terminal S-farnesyl-L-cysteine methyl ester + 0.00022222 prot_A0A0X8HW46 => S-adenosyl-L-methionine + Protein C-terminal S-farnesyl-L-cysteine  (cytoplasm)
   Genes: A0A0X8HW46_9SACH

220. hnRNP arginine N-methyltransferase, EC 2.1.1.-
   L-histidine + S-adenosyl-L-methionine => H+ + N(pros)-methyl-L-histidine + S-adenosyl-L-homocysteine  (cytoplasm)
   Genes: A0A0X8HV39_9SACH

221. S-adenosyl-L-methionine transport
   S-adenosyl-L-methionine [cytoplasm] => S-adenosyl-L-methionine [mitochondrion]
   Genes: A0A109UYM8_9SACH

222. S-adenosyl-L-methionine transport (reversible)
   S-adenosyl-L-methionine [mitochondrion] => S-adenosyl-L-methionine [cytoplasm]
   Genes: A0A109UYM8_9SACH

223. cholestenol delta-isomerase, lumped reaction
   oxygen + S-adenosyl-L-methionine + zymosterol => ergosta-5,7,22,24(28)-tetraen-3beta-ol + H+ + 2 H2O + S-adenosyl-L-homocysteine  (cytoplasm)

224. ergosta-5,6,22,24,(28)-tetraen-3beta-ol transport
   ergosta-5,7,22,24(28)-tetraen-3beta-ol [cytoplasm] => ergosta-5,7,22,24(28)-tetraen-3beta-ol [endoplasmic reticulum]

225. ergosta-5,6,22,24,(28)-tetraen-3beta-ol transport (reversible)
   ergosta-5,7,22,24(28)-tetraen-3beta-ol [endoplasmic reticulum] => ergosta-5,7,22,24(28)-tetraen-3beta-ol [cytoplasm]

226. ergosta-5,7,22,24(28)-tetraen-3beta-ol transport (reversible)
   ergosta-5,7,22,24(28)-tetraen-3beta-ol [cytoplasm] => ergosta-5,7,22,24(28)-tetraen-3beta-ol [extracellular]

227. ergosta-5,7,22,24(28)-tetraen-3beta-ol transport
   ergosta-5,7,22,24(28)-tetraen-3beta-ol [extracellular] => ergosta-5,7,22,24(28)-tetraen-3beta-ol [cytoplasm]

228. S-adenosyl-L-methionine transport, cytoplasm-ER membrane
   S-adenosyl-L-methionine [cytoplasm] => S-adenosyl-L-methionine [endoplasmic reticulum membrane]

229. S-adenosyl-L-methionine transport, cytoplasm-ER membrane (reversible)
   S-adenosyl-L-methionine [endoplasmic reticulum membrane] => S-adenosyl-L-methionine [cytoplasm]

230. Cytochrome c lysine N-methyltransferase 1 (EC 2.1.1.59)
   S-adenosyl-L-methionine + [cytochrome c]-L-lysine => H+ + S-adenosyl-L-homocysteine + [cytochrome c]-N6-methyl-L-lysine  (cytoplasm)
   Genes: A0A125RE20_9SACH
   Note: NOTES: added after new annotation (PR #142)

231. S-adenosyl-L-methionine transport
   S-adenosyl-L-methionine [cytoplasm] => S-adenosyl-L-methionine [nucleus]
   Note: NOTES: added after Gapfilling (PR #185); MNXR95809

232. S-adenosyl-L-methionine transport (reversible)
   S-adenosyl-L-methionine [nucleus] => S-adenosyl-L-methionine [cytoplasm]
   Note: NOTES: added after Gapfilling (PR #185); MNXR95809

233. S-Adenosyl-L-methionine:protein-C-terminal-S-farnesyl-L-cysteine O-methyltransferase (No1)
   S-adenosyl-L-methionine + Protein C-terminal S-farnesyl-L-cysteine + 0.00022222 prot_A0A0X8HW46 => S-adenosyl-L-homocysteine + Protein C-terminal S-farnesyl-L-cysteine methyl ester  (cytoplasm)
   Genes: A0A0X8HW46_9SACH

234. S-Adenosyl-L-methionine:histone-L-lysine N6-methyltransferase (arm)
   S-adenosyl-L-methionine + L-lysine-[histone] => pmet_r_4193  (nucleus)
   Genes: A0A109UYL9_9SACH or A0A0X8HUA6_9SACH or A0A109UWV3_9SACH

235. S-Adenosyl-L-methionine:histone-L-lysine N6-methyltransferase (No1)
   pmet_r_4193 [nucleus] + 0.0073099 prot_A0A109UYL9 [cytoplasm] => H+ [nucleus] + S-adenosyl-L-homocysteine [nucleus] + N6-methyl-L-lysine-[histone] [nucleus]
   Genes: A0A109UYL9_9SACH

236. S-Adenosyl-L-methionine:histone-L-lysine N6-methyltransferase (reversible) (arm)
   H+ + S-adenosyl-L-homocysteine + N6-methyl-L-lysine-[histone] => pmet_r_4193_REV  (nucleus)
   Genes: A0A109UYL9_9SACH or A0A0X8HUA6_9SACH or A0A109UWV3_9SACH

237. S-Adenosyl-L-methionine:histone-L-lysine N6-methyltransferase (reversible) (No1)
   0.0073099 prot_A0A109UYL9 [cytoplasm] + pmet_r_4193_REV [nucleus] => S-adenosyl-L-methionine [nucleus] + L-lysine-[histone] [nucleus]
   Genes: A0A109UYL9_9SACH

238. S-Adenosyl-L-methionine:histone-L-lysine N6-methyltransferase (reversible) (No2)
   0.0073099 prot_A0A0X8HUA6 [cytoplasm] + pmet_r_4193_REV [nucleus] => S-adenosyl-L-methionine [nucleus] + L-lysine-[histone] [nucleus]
   Genes: A0A0X8HUA6_9SACH

239. S-Adenosyl-L-methionine:histone-L-lysine N6-methyltransferase (reversible) (No3)
   0.0073099 prot_A0A109UWV3 [cytoplasm] + pmet_r_4193_REV [nucleus] => S-adenosyl-L-methionine [nucleus] + L-lysine-[histone] [nucleus]
   Genes: A0A109UWV3_9SACH

240. S-Adenosyl-L-methionine:histone-L-lysine N6-methyltransferase (No2)
   pmet_r_4193 [nucleus] + 0.0073099 prot_A0A0X8HUA6 [cytoplasm] => H+ [nucleus] + S-adenosyl-L-homocysteine [nucleus] + N6-methyl-L-lysine-[histone] [nucleus]
   Genes: A0A0X8HUA6_9SACH

241. S-Adenosyl-L-methionine:histone-L-lysine N6-methyltransferase (No3)
   pmet_r_4193 [nucleus] + 0.0073099 prot_A0A109UWV3 [cytoplasm] => H+ [nucleus] + S-adenosyl-L-homocysteine [nucleus] + N6-methyl-L-lysine-[histone] [nucleus]
   Genes: A0A109UWV3_9SACH

242. protein N6-(octanoyl)lysine:sulfur sulfurtransferase (No1)
   2 S-adenosyl-L-methionine [mitochondrion] + Protein N6-(octanoyl)lysine [mitochondrion] + 2 Sulfur donor [mitochondrion] + 5.2312e-08 prot_A0A109UY34 [cytoplasm] => 2 L-methionine [mitochondrion] + Protein N6-(lipoyl)lysine [mitochondrion] + 2 5'-Deoxyadenosine [mitochondrion]
   Genes: A0A109UY34_9SACH

243. methionine transport
   L-methionine [mitochondrion] => L-methionine [cytoplasm]
   Genes: AW171_hschr31352 [A0A120K1L6_9SACH] or A0A0X8HR32_9SACH or A0A109UZP4_9SACH or AW171_hschr74413 [A0A109V0D1_9SACH]

244. protein N6-(octanoyl)lysine:sulfur sulfurtransferase (reversible) (No1)
   2 L-methionine [mitochondrion] + Protein N6-(lipoyl)lysine [mitochondrion] + 2 5'-Deoxyadenosine [mitochondrion] + 5.2312e-08 prot_A0A109UY34 [cytoplasm] => 2 S-adenosyl-L-methionine [mitochondrion] + Protein N6-(octanoyl)lysine [mitochondrion] + 2 Sulfur donor [mitochondrion]
   Genes: A0A109UY34_9SACH

245. octanoyl-[acp]:sulfur sulfurtransferase (No1)
   octanoyl-ACP [mitochondrion] + 2 S-adenosyl-L-methionine [mitochondrion] + 2 Sulfur donor [mitochondrion] + 5.2312e-08 prot_A0A109UY34 [cytoplasm] => 2 L-methionine [mitochondrion] + Lipoyl-[acp] [mitochondrion] + 2 5'-Deoxyadenosine [mitochondrion]
   Genes: A0A109UY34_9SACH

246. octanoyl-[acp]:sulfur sulfurtransferase (reversible) (No1)
   2 L-methionine [mitochondrion] + Lipoyl-[acp] [mitochondrion] + 2 5'-Deoxyadenosine [mitochondrion] + 5.2312e-08 prot_A0A109UY34 [cytoplasm] => octanoyl-ACP [mitochondrion] + 2 S-adenosyl-L-methionine [mitochondrion] + 2 Sulfur donor [mitochondrion]
   Genes: A0A109UY34_9SACH

247. octanoyl-[acp]:protein N6-octanoyltransferase (No1)
   octanoyl-ACP [mitochondrion] + Apoprotein [mitochondrion] + 2.0129e-05 prot_A0A0X8HTG0 [cytoplasm] => ACP1 [mitochondrion] + Protein N6-(octanoyl)lysine [mitochondrion]
   Genes: A0A0X8HTG0_9SACH

248. octanoyl-[acp]:protein N6-octanoyltransferase (reversible) (No1)
   ACP1 [mitochondrion] + Protein N6-(octanoyl)lysine [mitochondrion] + 2.0129e-05 prot_A0A0X8HTG0 [cytoplasm] => octanoyl-ACP [mitochondrion] + Apoprotein [mitochondrion]
   Genes: A0A0X8HTG0_9SACH

249. lipoyl-[acp]:protein N6-lipoyltransferase (No1)
   Apoprotein [mitochondrion] + Lipoyl-[acp] [mitochondrion] + 2.0129e-05 prot_A0A0X8HTG0 [cytoplasm] => ACP1 [mitochondrion] + Protein N6-(lipoyl)lysine [mitochondrion]
   Genes: A0A0X8HTG0_9SACH

250. lipoyl-[acp]:protein N6-lipoyltransferase (reversible) (No1)
   ACP1 [mitochondrion] + Protein N6-(lipoyl)lysine [mitochondrion] + 2.0129e-05 prot_A0A0X8HTG0 [cytoplasm] => Apoprotein [mitochondrion] + Lipoyl-[acp] [mitochondrion]
   Genes: A0A0X8HTG0_9SACH

251. L-alanylglycine transport via proton antiport (reversible)
   H+ [vacuole] + Ala-Gly [vacuole] => H+ [cytoplasm] + Ala-Gly [cytoplasm]
   Note: NOTES: added after the Biolog update (PR #149); seed:rxn12625;Ala-Gly_N Source

252. L-alanylglycine transport via proton antiport
   H+ [cytoplasm] + Ala-Gly [cytoplasm] => H+ [vacuole] + Ala-Gly [vacuole]
   Note: NOTES: added after the Biolog update (PR #149); seed:rxn12625;Ala-Gly_N Source

253. L-cysteine:sulfur-acceptor sulfurtransferase (reversible), EC 2.8.1.7
   L-alanine + (sulfur carrier)-SH => (sulfur carrier)-H + L-cysteine  (mitochondrion)
   Genes: A0A120K204_9SACH
   Note: NOTES: added after new annotation (PR #142)

254. 2-oxoglutarate transport (reversible)
   2-oxoglutarate [cytoplasm] => 2-oxoglutarate [extracellular]

255. 2-oxoglutarate transport
   2-oxoglutarate [extracellular] => 2-oxoglutarate [cytoplasm]

256. Monoamide of a dicarboxylic acid amidohydrolase (reversible), EC 3.5.1.3
   2-oxoglutarate + ammonium => H2O + 2-Oxoglutaramate  (cytoplasm)
   Genes: A0A0X8HUV3_9SACH
   Note: NOTES: added after new annotation (PR #142)

257. Monoamide of a dicarboxylic acid amidohydrolase, EC 3.5.1.3
   H2O + 2-Oxoglutaramate => 2-oxoglutarate + ammonium  (cytoplasm)
   Genes: A0A0X8HUV3_9SACH
   Note: NOTES: added after new annotation (PR #142)

258. 2-aminobutanoate:2-oxoglutarate aminotransferase (reversible), EC 2.6.1.42
   2-oxoglutarate + 2-aminobutanoate => 2-oxobutanoate + L-glutamate  (cytoplasm)
   Note: NOTES: added after the Biolog update (PR #149); bigg:RE2034C;2-aminobutanoate_N Source

259. phosphoglycerate dehydrogenase (reversible), EC 1.1.1.95
   2-oxoglutarate + H+ + NADH => NAD + 2-hydroxyglutarate  (cytoplasm)
   Note: NOTES: metabolites observed in metabolomics data (PR #156)

260. phosphoglycerate dehydrogenase, EC 1.1.1.95
   NAD + 2-hydroxyglutarate => 2-oxoglutarate + H+ + NADH  (cytoplasm)
   Note: NOTES: metabolites observed in metabolomics data (PR #156)

261. seed:rxn00681
   2-hydroxyglutarate => glyoxylate + 3 H+ + propionyl-CoA  (cytoplasm)
   Note: NOTES: metabolites observed in metabolomics data (PR #156)

262. seed:rxn00681 (reversible)
   glyoxylate + 3 H+ + propionyl-CoA => 2-hydroxyglutarate  (cytoplasm)
   Note: NOTES: metabolites observed in metabolomics data (PR #156)

263. propionyl-CoA transport
   ATP [cytoplasm] + H2O [cytoplasm] + propionyl-CoA [cytoplasm] => ADP [mitochondrion] + H+ [mitochondrion] + phosphate [mitochondrion] + propionyl-CoA [mitochondrion]
   Note: NOTES: added after Gapfilling (PR #185); MNXR106312

264. 2-keto-4-methylthiobutyrate transamination (No2)
   pmet_r_0026 + 2.584e-07 prot_A0A0X8HUV6 => 2-oxoglutarate + L-methionine  (cytoplasm)
   Genes: A0A0X8HUV6_9SACH

265. 3-oxopropanoate carboxy-lyase, EC 4.1.1.-, 4.2.1.155
   H+ + 3-oxopropanoate => acetaldehyde + CO2  (cytoplasm)
   Note: NOTES: metabolites observed in metabolomics data (PR #156)

266. acetaldehyde transport (reversible)
   acetaldehyde [cytoplasm] => acetaldehyde [mitochondrion]

267. acetaldehyde transport
   acetaldehyde [mitochondrion] => acetaldehyde [cytoplasm]

268. acetaldehyde transport (reversible)
   acetaldehyde [cytoplasm] => acetaldehyde [extracellular]

269. acetaldehyde transport
   acetaldehyde [extracellular] => acetaldehyde [cytoplasm]

270. ATP:D-ribulose 5-phosphotransferase, EC 2.7.1.16, 2.7.1.47
   ADP + D-ribulose 5-phosphate + H+ => ATP + D-ribulose  (cytoplasm)
   Genes: AW171_hschr84974 [A0A0X8HWR4_9SACH]
   Note: NOTES: added after Gapfilling;

271. ATP:D-ribulose 5-phosphotransferase (reversible), EC 2.7.1.16, 2.7.1.47
   ATP + D-ribulose => ADP + D-ribulose 5-phosphate + H+  (cytoplasm)
   Genes: AW171_hschr84974 [A0A0X8HWR4_9SACH]
   Note: NOTES: added after Gapfilling;

272. glutaminase
   H2O + L-glutamine => ammonium + L-glutamate  (cytoplasm)
   Genes: AW171_hschr42473 [A0A0X8HRC9_9SACH]

273. L-glutamine transport
   H+ [vacuole] + L-glutamine [cytoplasm] => H+ [cytoplasm] + L-glutamine [vacuole]
   Genes: A0A109V0C4_9SACH

274. L-glutamine transport
   L-glutamine [cytoplasm] => L-glutamine [nucleus]

275. L-glutamine transport (reversible)
   L-glutamine [nucleus] => L-glutamine [cytoplasm]

276. L-glutamine transport
   L-glutamine [cytoplasm] => L-glutamine [mitochondrion]
   Note: NOTES: added after Gapfilling (PR #185); MNXR100259

277. L-glutamine transport (reversible)
   L-glutamine [mitochondrion] => L-glutamine [cytoplasm]
   Note: NOTES: added after Gapfilling (PR #185); MNXR100259

278. carbamoyl-phosphate synthase (glutamine-hydrolysing), EC 2.1.3.2, 6.3.5.5
   2 ATP + bicarbonate + H2O + L-glutamine => 2 ADP + carbamoyl phosphate + 2 H+ + L-glutamate + phosphate  (cytoplasm)
   Genes: A0A120K188_9SACH
   Note: NOTES: added after Gapfilling;

279. carbamoyl phosphate nuclear transport via diffusion (reversible)
   carbamoyl phosphate [cytoplasm] => carbamoyl phosphate [extracellular]
   Note: NOTES: added after the Biolog update (PR #149); seed:rxn09823;carbamoyl phosphate_P Source

280. carbamoyl phosphate nuclear transport via diffusion
   carbamoyl phosphate [extracellular] => carbamoyl phosphate [cytoplasm]
   Note: NOTES: added after the Biolog update (PR #149); seed:rxn09823;carbamoyl phosphate_P Source

281. L-glutamine transport (reversible)
   H+ [cytoplasm] + L-glutamine [cytoplasm] => H+ [extracellular] + L-glutamine [extracellular]
   Genes: AW171_hschr31352 [A0A120K1L6_9SACH] or A0A0X8HR32_9SACH or A0A109UZP4_9SACH or AW171_hschr74413 [A0A109V0D1_9SACH] or A0A109UW57_9SACH

282. L-glutamine transport
   H+ [extracellular] + L-glutamine [extracellular] => H+ [cytoplasm] + L-glutamine [cytoplasm]
   Genes: AW171_hschr31352 [A0A120K1L6_9SACH] or A0A0X8HR32_9SACH or A0A109UZP4_9SACH or AW171_hschr74413 [A0A109V0D1_9SACH] or A0A109UW57_9SACH

283. Glutamyl-tRNA(Gln) amidotransferase subunit B, mitochondrial (Glu-AdT subunit B) (EC 6.3.5.-) (Cytochrome c oxidase assembly factor PET112) (No1)
   ATP [mitochondrion] + H2O [mitochondrion] + L-glutamyl-tRNA(Gln) [mitochondrion] + L-glutamine [mitochondrion] + 4.3403e-05 prot_A0A109UZ98 [cytoplasm] => ADP [mitochondrion] + 2 H+ [mitochondrion] + L-glutamate [mitochondrion] + phosphate [mitochondrion] + Gln-tRNA(Gln) [mitochondrion]
   Genes: PET112 [A0A109UZ98_9SACH]

284. 2-aminobutyrate transport (reversible)
   H+ [cytoplasm] + 2-aminobutanoate [cytoplasm] => H+ [extracellular] + 2-aminobutanoate [extracellular]
   Note: NOTES: added after the Biolog update (PR #149); 2-aminobutanoate_N Source

285. 2-aminobutyrate transport
   H+ [extracellular] + 2-aminobutanoate [extracellular] => H+ [cytoplasm] + 2-aminobutanoate [cytoplasm]
   Note: NOTES: added after the Biolog update (PR #149); 2-aminobutanoate_N Source

286. 3-Oxalomalate transport via proton symport (reversible)
   H+ [cytoplasm] + 3-oxalomalate(3-) [cytoplasm] => H+ [extracellular] + 3-oxalomalate(3-) [extracellular]
   Note: NOTES: added after the Biolog update (PR #149); seed:rxn12545;3-oxalomalate(3-)_C Source

287. 3-Oxalomalate transport via proton symport
   H+ [extracellular] + 3-oxalomalate(3-) [extracellular] => H+ [cytoplasm] + 3-oxalomalate(3-) [cytoplasm]
   Note: NOTES: added after the Biolog update (PR #149); seed:rxn12545;3-oxalomalate(3-)_C Source

288. citrate hydroxymutase (No1)
   citrate [mitochondrion] + 1.382e-10 prot_A0A109UYG4 [cytoplasm] => isocitrate [mitochondrion]
   Genes: A0A109UYG4_9SACH

289. citrate hydroxymutase (reversible) (No1)
   isocitrate [mitochondrion] + 1.382e-10 prot_A0A109UYG4 [cytoplasm] => citrate [mitochondrion]
   Genes: A0A109UYG4_9SACH

290. citrate transport (reversible)
   citrate [cytoplasm] => citrate [extracellular]

291. citrate transport
   citrate [extracellular] => citrate [cytoplasm]

292. Phosphoenolpyruvate transport in via proton symport (reversible)
   H+ [cytoplasm] + phosphoenolpyruvate [cytoplasm] => H+ [extracellular] + phosphoenolpyruvate [extracellular]
   Note: NOTES: added after the Biolog update (PR #149); seed:rxn05630;phosphoenolpyruvate_P Source

293. Phosphoenolpyruvate transport in via proton symport
   H+ [extracellular] + phosphoenolpyruvate [extracellular] => H+ [cytoplasm] + phosphoenolpyruvate [cytoplasm]
   Note: NOTES: added after the Biolog update (PR #149); seed:rxn05630;phosphoenolpyruvate_P Source

294. 4-hydroxybenzoate formation
   4-hydroxybenzoyl-CoA + H2O => 4-hydroxybenzoate + CoA + H+  (mitochondrion)

295. 4-hydroxybenzoate transport (reversible)
   4-hydroxybenzoate [mitochondrion] => 4-hydroxybenzoate [cytoplasm]

296. 4-hydroxybenzoate transport
   4-hydroxybenzoate [cytoplasm] => 4-hydroxybenzoate [mitochondrion]

297. acyl carrier protein synthase, EC 2.7.8.7
   CoA + H2O => adenosine 3',5'-bismonophosphate + 2 H+ + pantetheine 4'-phosphate  (mitochondrion)
   Genes: A0A109UXN7_9SACH

298. panthetheine-phosphate adenylyltransferase
   ATP + H+ + pantetheine 4'-phosphate => 3'-dephospho-CoA + diphosphate  (mitochondrion)

299. panthetheine 4'-phosphate transport (reversible)
   pantetheine 4'-phosphate [mitochondrion] => pantetheine 4'-phosphate [cytoplasm]

300. panthetheine 4'-phosphate transport
   pantetheine 4'-phosphate [cytoplasm] => pantetheine 4'-phosphate [mitochondrion]

301. ethyl acetate-hydrolyzing esterase, EC 3.1.-.-
   ethyl acetate + H2O => acetate + ethanol + H+  (cytoplasm)
   Genes: A0A109UZL3_9SACH

302. ethanol transport
   ethanol [cytoplasm] => ethanol [extracellular]

303. ethanol transport (reversible)
   ethanol [extracellular] => ethanol [cytoplasm]

304. ethanol transport, mitochondrial
   ethanol [cytoplasm] => ethanol [mitochondrion]

305. ethanol transport, mitochondrial (reversible)
   ethanol [mitochondrion] => ethanol [cytoplasm]

306. glycine C-acetyltransferase
   CoA + L-2-amino-3-oxobutanoate => acetyl-CoA + L-glycine  (cytoplasm)

307. heme O monooxygenase, EC 1.18.1.6
   heme o + NADH + oxygen => H2O + heme a + NAD  (mitochondrion)
   Genes: A0A0X8HUS5_9SACH or (A0A109UZD2_9SACH and A0A0X8HTY4_9SACH)

308. heme a transport
   heme a [mitochondrion] => heme a [cytoplasm]

309. heme a transport (reversible)
   heme a [cytoplasm] => heme a [mitochondrion]

310. isoamyl acetate-hydrolyzing esterase, EC 3.1.-.-
   H2O + isoamyl acetate => acetate + H+ + isoamylol  (cytoplasm)
   Genes: A0A109UZL3_9SACH

311. isoamyl alcohol transport
   isoamylol [cytoplasm] => isoamylol [extracellular]

312. isoamyl alcohol transport (reversible)
   isoamylol [extracellular] => isoamylol [cytoplasm]

313. isoamyl alcohol transport
   isoamylol [cytoplasm] => isoamylol [mitochondrion]

314. isoamyl alcohol transport (reversible)
   isoamylol [mitochondrion] => isoamylol [cytoplasm]

315. isobutyl acetate-hydrolyzing esterase, EC 3.1.-.-
   H2O + isobutyl acetate => acetate + H+ + isobutanol  (cytoplasm)
   Genes: A0A109UZL3_9SACH

316. isobutyl alcohol transport
   isobutanol [cytoplasm] => isobutanol [extracellular]

317. isobutyl alcohol transport (reversible)
   isobutanol [extracellular] => isobutanol [cytoplasm]

318. isobutyl alcohol transport
   isobutanol [cytoplasm] => isobutanol [mitochondrion]

319. isobutyl alcohol transport (reversible)
   isobutanol [mitochondrion] => isobutanol [cytoplasm]

320. NADH dehydrogenase, cytosolic/mitochondrial, EC 1.6.5.9
   H+ [cytoplasm] + NADH [cytoplasm] + ubiquinone-6 [mitochondrion] => NAD [cytoplasm] + ubiquinol-6 [mitochondrion]
   Genes: A0A0X8HUF6_9SACH

321. NADH:ubiquinone oxidoreductase, EC 1.6.5.9
   H+ + NADH + ubiquinone-6 => NAD + ubiquinol-6  (mitochondrion)
   Genes: A0A109UYU6_9SACH

322. nucleoside diphosphatase, EC 3.6.1.42
   H2O + UDP => H+ + phosphate + UMP  (Golgi)
   Genes: A0A0X8HTI1_9SACH

323. UMP transport (reversible)
   UMP [Golgi] => UMP [cytoplasm]
   Note: NOTES: added after Gapfilling (PR #185); MNXR105127

324. UMP transport
   UMP [cytoplasm] => UMP [nucleus]

325. UMP transport (reversible)
   UMP [nucleus] => UMP [cytoplasm]

326. RNA pseudoreaction
   0.0569462 AMP + 0.0553368 CMP + 0.0569462 GMP + 0.0741538 UMP => RNA  (cytoplasm)

327. UMP transport
   UMP [cytoplasm] => UMP [Golgi]
   Note: NOTES: added after Gapfilling (PR #185); MNXR105127

328. UMP transport
   UMP [cytoplasm] => UMP [endoplasmic reticulum]
   Note: NOTES: added after Gapfilling (PR #185); MNXR105127

329. UDP-N-acetyl-D-glucosamine:dolichyl-phosphate N-acetyl-D-glucosamine phosphotransferase (reversible), EC 2.7.8.15
   N-Acetyl-D-glucosaminyldiphosphodolichol + UMP => dolichyl phosphate + UDP-N-acetyl-alpha-D-glucosamine  (endoplasmic reticulum)
   Genes: A0A0X8HTQ5_9SACH
   Note: NOTES: added after new annotation (PR #142)

330. UDP-N-acetyl-D-glucosamine:dolichyl-phosphate N-acetyl-D-glucosamine phosphotransferase, EC 2.7.8.15
   dolichyl phosphate + UDP-N-acetyl-alpha-D-glucosamine => N-Acetyl-D-glucosaminyldiphosphodolichol + UMP  (endoplasmic reticulum)
   Genes: A0A0X8HTQ5_9SACH
   Note: NOTES: added after new annotation (PR #142)

331. UDP-N-acetylglucosamine transferase subunit ALG14 (Asparagine-linked glycosylation protein 14) (No1)
   UDP-N-acetyl-alpha-D-glucosamine [endoplasmic reticulum] + N-Acetyl-D-glucosaminyldiphosphodolichol [endoplasmic reticulum] + 5.848e-07 prot_A0A0X8HVP9 [cytoplasm] + 5.848e-07 prot_A0A109UY83 [cytoplasm] => H+ [endoplasmic reticulum] + UDP [endoplasmic reticulum] + N,N'-Chitobiosyldiphosphodolichol [endoplasmic reticulum]
   Genes: ALG14 [A0A109UY83_9SACH] and ALG13 [A0A0X8HVP9_9SACH]

332. UDP-N-acetylglucosamine transferase subunit ALG14 (Asparagine-linked glycosylation protein 14) (reversible) (No1)
   H+ [endoplasmic reticulum] + UDP [endoplasmic reticulum] + N,N'-Chitobiosyldiphosphodolichol [endoplasmic reticulum] + 0.00018519 prot_A0A0X8HVP9 [cytoplasm] + 0.00018519 prot_A0A109UY83 [cytoplasm] => UDP-N-acetyl-alpha-D-glucosamine [endoplasmic reticulum] + N-Acetyl-D-glucosaminyldiphosphodolichol [endoplasmic reticulum]
   Genes: ALG14 [A0A109UY83_9SACH] and ALG13 [A0A0X8HVP9_9SACH]

333. Phosphatidylinositol N-acetylglucosaminyltransferase subunit GPI19 (GPI-GlcNAc transferase complex subunit GPI19) (GPI-GnT subunit GPI19) (EC 2.4.1.198)
   UDP-N-acetyl-alpha-D-glucosamine + 1-phosphatidyl-1D-myo-inositol => H+ + UDP + G00143  (endoplasmic reticulum)
   Genes: A0A109UWW8_9SACH and A0A0X8HS91_9SACH and A0A109UZ52_9SACH and A0A0X8HTF4_9SACH
   Note: NOTES: added after new annotation (PR #142)

334. Phosphatidylinositol N-acetylglucosaminyltransferase subunit GPI19 (GPI-GlcNAc transferase complex subunit GPI19) (GPI-GnT subunit GPI19) (EC 2.4.1.198) (reversible)
   H+ + UDP + G00143 => UDP-N-acetyl-alpha-D-glucosamine + 1-phosphatidyl-1D-myo-inositol  (endoplasmic reticulum)
   Genes: A0A109UWW8_9SACH and A0A0X8HS91_9SACH and A0A109UZ52_9SACH and A0A0X8HTF4_9SACH
   Note: NOTES: added after new annotation (PR #142)

335. UMP transport (reversible)
   UMP [endoplasmic reticulum] => UMP [cytoplasm]
   Note: NOTES: added after Gapfilling (PR #185); MNXR105127

336. UMP transport (reversible)
   UMP [cytoplasm] => UMP [extracellular]
   Note: NOTES: added after the Biolog update (PR #149); rhea:27926;UMP_P Source

337. UMP transport
   UMP [extracellular] => UMP [cytoplasm]
   Note: NOTES: added after the Biolog update (PR #149); rhea:27926;UMP_P Source

338. UDPglucose:dolichyl-phosphate beta-D-glucosyltransferase, EC 2.4.1.117
   dolichyl phosphate + UDP-D-glucose => UDP + Dolichyl beta-D-glucosyl phosphate  (endoplasmic reticulum)
   Genes: A0A0X8HTY2_9SACH
   Note: NOTES: added after new annotation (PR #142)

339. UDPglucose:dolichyl-phosphate beta-D-glucosyltransferase (reversible), EC 2.4.1.117
   UDP + Dolichyl beta-D-glucosyl phosphate => dolichyl phosphate + UDP-D-glucose  (endoplasmic reticulum)
   Genes: A0A0X8HTY2_9SACH
   Note: NOTES: added after new annotation (PR #142)

340. dolichol phosphate transport (reversible)
   dolichyl phosphate [endoplasmic reticulum] => dolichyl phosphate [cytoplasm]

341. dolichol phosphate transport
   dolichyl phosphate [cytoplasm] => dolichyl phosphate [endoplasmic reticulum]

342. Dolichyl-diphosphate phosphohydrolase (reversible), EC 3.6.1.43
   dolichyl phosphate + phosphate => H2O + Dolichyl diphosphate  (endoplasmic reticulum)
   Genes: A0A0X8HUU4_9SACH
   Note: NOTES: added after new annotation (PR #142)

343. Dolichyl-diphosphate phosphohydrolase, EC 3.6.1.43
   H2O + Dolichyl diphosphate => dolichyl phosphate + phosphate  (endoplasmic reticulum)
   Genes: A0A0X8HUU4_9SACH
   Note: NOTES: added after new annotation (PR #142)

344. dolichyl beta-D-glucosyl phosphate:D-Glc-alpha-(1->3)-D-Glc-alpha-(1->3)-D-Man-alpha-(1->2)-D-Man-alpha-(1->2)-D-Man-alpha-(1->3)-[D-Man-alpha-(1->2)-D-Man-alpha-(1->3)-[D-Man-alpha-(1->2)-D-Man-alpha-(1->6)]-D-Man-alpha-(1->6)]-D-Man-beta-(1->4)-D-GlcNAc-beta-(1->4)-D-GlcNAc-diphosphodolichol alpha-1,2-glucosyltransferase (reversible) (No1)
   dolichyl phosphate [endoplasmic reticulum] + H+ [endoplasmic reticulum] + G00008 [endoplasmic reticulum] + 5.848e-07 prot_A0A125RDU8 [cytoplasm] => Dolichyl beta-D-glucosyl phosphate [endoplasmic reticulum] + G10599 [endoplasmic reticulum]
   Genes: A0A125RDU8_9SACH

345. dolichyl beta-D-glucosyl phosphate:D-Glc-alpha-(1->3)-D-Glc-alpha-(1->3)-D-Man-alpha-(1->2)-D-Man-alpha-(1->2)-D-Man-alpha-(1->3)-[D-Man-alpha-(1->2)-D-Man-alpha-(1->3)-[D-Man-alpha-(1->2)-D-Man-alpha-(1->6)]-D-Man-alpha-(1->6)]-D-Man-beta-(1->4)-D-GlcNAc-beta-(1->4)-D-GlcNAc-diphosphodolichol alpha-1,2-glucosyltransferase (No1)
   Dolichyl beta-D-glucosyl phosphate [endoplasmic reticulum] + G10599 [endoplasmic reticulum] + 5.848e-07 prot_A0A125RDU8 [cytoplasm] => dolichyl phosphate [endoplasmic reticulum] + H+ [endoplasmic reticulum] + G00008 [endoplasmic reticulum]
   Genes: A0A125RDU8_9SACH

346. Alpha-1,2-mannosyltransferase ALG9 (EC 2.4.1.259) (EC 2.4.1.261) (Asparagine-linked glycosylation protein 9) (Dol-P-Man:Man(6)GlcNAc(2)-PP-Dol alpha-1,2-mannosyltransferase) (Dol-P-Man:Man(8)GlcNAc(2)-PP-Dol alpha-1,2-mannosyltransferase) (reversible) (No1)
   dolichyl phosphate [endoplasmic reticulum] + H+ [endoplasmic reticulum] + G10596 [endoplasmic reticulum] + 5.848e-07 prot_A0A109UY40 [cytoplasm] => dolichyl D-mannosyl phosphate [endoplasmic reticulum] + G10595 [endoplasmic reticulum]
   Genes: A0A109UY40_9SACH

347. Alpha-1,2-mannosyltransferase ALG9 (EC 2.4.1.259) (EC 2.4.1.261) (Asparagine-linked glycosylation protein 9) (Dol-P-Man:Man(6)GlcNAc(2)-PP-Dol alpha-1,2-mannosyltransferase) (Dol-P-Man:Man(8)GlcNAc(2)-PP-Dol alpha-1,2-mannosyltransferase) (No1)
   dolichyl D-mannosyl phosphate [endoplasmic reticulum] + G10595 [endoplasmic reticulum] + 5.848e-07 prot_A0A109UY40 [cytoplasm] => dolichyl phosphate [endoplasmic reticulum] + H+ [endoplasmic reticulum] + G10596 [endoplasmic reticulum]
   Genes: A0A109UY40_9SACH

348. Alpha-1,2-mannosyltransferase ALG9 (EC 2.4.1.259) (EC 2.4.1.261) (Asparagine-linked glycosylation protein 9) (Dol-P-Man:Man(6)GlcNAc(2)-PP-Dol alpha-1,2-mannosyltransferase) (Dol-P-Man:Man(8)GlcNAc(2)-PP-Dol alpha-1,2-mannosyltransferase) (reversible) (No1)
   dolichyl phosphate [endoplasmic reticulum] + G00007 [endoplasmic reticulum] + 5.848e-07 prot_A0A109UY40 [cytoplasm] => dolichyl D-mannosyl phosphate [endoplasmic reticulum] + G10597 [endoplasmic reticulum]
   Genes: A0A109UY40_9SACH

349. Alpha-1,2-mannosyltransferase ALG9 (EC 2.4.1.259) (EC 2.4.1.261) (Asparagine-linked glycosylation protein 9) (Dol-P-Man:Man(6)GlcNAc(2)-PP-Dol alpha-1,2-mannosyltransferase) (Dol-P-Man:Man(8)GlcNAc(2)-PP-Dol alpha-1,2-mannosyltransferase) (No1)
   dolichyl D-mannosyl phosphate [endoplasmic reticulum] + G10597 [endoplasmic reticulum] + 5.848e-07 prot_A0A109UY40 [cytoplasm] => dolichyl phosphate [endoplasmic reticulum] + G00007 [endoplasmic reticulum]
   Genes: A0A109UY40_9SACH

350. Dol-P-Man:Man(7)GlcNAc(2)-PP-Dol alpha-1,6-mannosyltransferase (EC 2.4.1.260) (Asparagine-linked glycosylation protein 12) (Dolichyl-P-Man:Man(7)GlcNAc(2)-PP-dolichyl-alpha-1,6-mannosyltransferase) (Extracellular mutant protein 39) (Mannosyltransferase ALG12) (reversible) (No1)
   dolichyl phosphate [endoplasmic reticulum] + G10597 [endoplasmic reticulum] + 5.848e-07 prot_A0A0X8HWF5 [cytoplasm] => dolichyl D-mannosyl phosphate [endoplasmic reticulum] + G10596 [endoplasmic reticulum]
   Genes: A0A0X8HWF5_9SACH

351. Dol-P-Man:Man(7)GlcNAc(2)-PP-Dol alpha-1,6-mannosyltransferase (EC 2.4.1.260) (Asparagine-linked glycosylation protein 12) (Dolichyl-P-Man:Man(7)GlcNAc(2)-PP-dolichyl-alpha-1,6-mannosyltransferase) (Extracellular mutant protein 39) (Mannosyltransferase ALG12) (No1)
   dolichyl D-mannosyl phosphate [endoplasmic reticulum] + G10596 [endoplasmic reticulum] + 5.848e-07 prot_A0A0X8HWF5 [cytoplasm] => dolichyl phosphate [endoplasmic reticulum] + G10597 [endoplasmic reticulum]
   Genes: A0A0X8HWF5_9SACH

352. dolichyl beta-D-glucosyl phosphate:D-Man-alpha-(1->2)-D-Man-alpha-(1->2)-D-Man-alpha-(1->3)-[D-Man-alpha-(1->2)-D-Man-alpha-(1->3)-[D-Man-alpha-(1->2)-D-Man-alpha-(1->6)]-D-Man-alpha-(1->6)]-D-Man-beta-(1->4)-D-GlcNAc-beta-(1->4)-D-GlcNAc-diphosphodolichol alpha-1,3-glucosyltransferase (reversible) (No1)
   dolichyl phosphate [endoplasmic reticulum] + H+ [endoplasmic reticulum] + G10598 [endoplasmic reticulum] + 5.848e-07 prot_A0A0X8HRM1 [cytoplasm] => Dolichyl beta-D-glucosyl phosphate [endoplasmic reticulum] + G00007 [endoplasmic reticulum]
   Genes: A0A0X8HRM1_9SACH

353. dolichyl beta-D-glucosyl phosphate:D-Man-alpha-(1->2)-D-Man-alpha-(1->2)-D-Man-alpha-(1->3)-[D-Man-alpha-(1->2)-D-Man-alpha-(1->3)-[D-Man-alpha-(1->2)-D-Man-alpha-(1->6)]-D-Man-alpha-(1->6)]-D-Man-beta-(1->4)-D-GlcNAc-beta-(1->4)-D-GlcNAc-diphosphodolichol alpha-1,3-glucosyltransferase (No1)
   Dolichyl beta-D-glucosyl phosphate [endoplasmic reticulum] + G00007 [endoplasmic reticulum] + 5.848e-07 prot_A0A0X8HRM1 [cytoplasm] => dolichyl phosphate [endoplasmic reticulum] + H+ [endoplasmic reticulum] + G10598 [endoplasmic reticulum]
   Genes: A0A0X8HRM1_9SACH

354. dolichyl beta-D-glucosyl phosphate:D-Glc-alpha-(1->3)-D-Man-alpha-(1->2)-D-Man-alpha-(1->2)-D-Man-alpha-(1->3)-[D-Man-alpha-(1->2)-D-Man-alpha-(1->3)-[D-Man-alpha-(1->2)-D-Man-alpha-(1->6)]-D-Man-alpha-(1->6)]-D-Man-beta-(1->4)-D-GlcNAc-beta-(1->4)-D-GlcNAc-diphosphodolichol alpha-1,3-glucosyltransferase (reversible) (No1)
   dolichyl phosphate [endoplasmic reticulum] + H+ [endoplasmic reticulum] + G10599 [endoplasmic reticulum] + 5.848e-07 prot_A0A0X8HTH5 [cytoplasm] => Dolichyl beta-D-glucosyl phosphate [endoplasmic reticulum] + G10598 [endoplasmic reticulum]
   Genes: A0A0X8HTH5_9SACH

355. dolichyl beta-D-glucosyl phosphate:D-Glc-alpha-(1->3)-D-Man-alpha-(1->2)-D-Man-alpha-(1->2)-D-Man-alpha-(1->3)-[D-Man-alpha-(1->2)-D-Man-alpha-(1->3)-[D-Man-alpha-(1->2)-D-Man-alpha-(1->6)]-D-Man-alpha-(1->6)]-D-Man-beta-(1->4)-D-GlcNAc-beta-(1->4)-D-GlcNAc-diphosphodolichol alpha-1,3-glucosyltransferase (No1)
   Dolichyl beta-D-glucosyl phosphate [endoplasmic reticulum] + G10598 [endoplasmic reticulum] + 5.848e-07 prot_A0A0X8HTH5 [cytoplasm] => dolichyl phosphate [endoplasmic reticulum] + H+ [endoplasmic reticulum] + G10599 [endoplasmic reticulum]
   Genes: A0A0X8HTH5_9SACH

356. GPI mannosyltransferase 4 (EC 2.4.1.-) (GPI mannosyltransferase IV) (GPI-MT-IV) (reversible) (No1)
   dolichyl phosphate [endoplasmic reticulum] + H+ [endoplasmic reticulum] + G00140 [endoplasmic reticulum] + 5.848e-07 prot_A0A109V0C5 [cytoplasm] => dolichyl D-mannosyl phosphate [endoplasmic reticulum] + G00149 [endoplasmic reticulum]
   Genes: A0A109V0C5_9SACH

357. GPI mannosyltransferase 4 (EC 2.4.1.-) (GPI mannosyltransferase IV) (GPI-MT-IV) (No1)
   dolichyl D-mannosyl phosphate [endoplasmic reticulum] + G00149 [endoplasmic reticulum] + 5.848e-07 prot_A0A109V0C5 [cytoplasm] => dolichyl phosphate [endoplasmic reticulum] + H+ [endoplasmic reticulum] + G00140 [endoplasmic reticulum]
   Genes: A0A109V0C5_9SACH

358. Dolichyl-diphosphooligosaccharide--protein glycosyltransferase subunit STT3 (Oligosaccharyl transferase subunit STT3) (EC 2.4.99.18)
   Protein asparagine + G00008 => H+ + Dolichyl diphosphate + G00009  (endoplasmic reticulum)
   Genes: A0A0X8HU34_9SACH
   Note: NOTES: added after new annotation (PR #142)

359. Dolichyl-diphosphooligosaccharide--protein glycosyltransferase subunit STT3 (Oligosaccharyl transferase subunit STT3) (EC 2.4.99.18) (reversible)
   H+ + Dolichyl diphosphate + G00009 => Protein asparagine + G00008  (endoplasmic reticulum)
   Genes: A0A0X8HU34_9SACH
   Note: NOTES: added after new annotation (PR #142)

360. Mannosyl-oligosaccharide glucosidase (EC 3.2.1.106) (Processing A-glucosidase I) (Glucosidase I)
   H2O + G00009 => G00171 + D-glucose  (endoplasmic reticulum)
   Genes: A0A0X8HU48_9SACH
   Note: NOTES: added after new annotation (PR #142)

361. Glucosidase 2 subunit alpha (EC 3.2.1.84) (Alpha-glucosidase II subunit alpha) (Glucosidase II subunit alpha) (Reversal of TOR2 lethality protein 2)
   H2O + G00171 => D-glucose + G00010  (endoplasmic reticulum)
   Genes: A0A109UYD8_9SACH
   Note: NOTES: added after new annotation (PR #142)

362. Glucosidase 2 subunit alpha (EC 3.2.1.84) (Alpha-glucosidase II subunit alpha) (Glucosidase II subunit alpha) (Reversal of TOR2 lethality protein 2) (reversible)
   D-glucose + G00010 => H2O + G00171  (endoplasmic reticulum)
   Genes: A0A109UYD8_9SACH
   Note: NOTES: added after new annotation (PR #142)